One subsystem of AGORA2 Actinomyces massiliensis F0489, a genome-scale metabolic model of Actinomyces massiliensis F0489, version 2.01: 14 reactions and 17 genes.

1. aldehyde dehydrogenase (aminoacetaldehyde, nad[c]), EC 1.2.1.3
   Aminoacetaldehyde + H2O + NAD+ <=> Glycine + 2 H+ + NADH  (cytosol)
   Genes: HMPREF1318_RS11415
   MetaNetX MNXR27865

2. 2-Oxogluterate synthase, EC 1.2.4.2, 1.8.1.4, 2.3.1.61
   CO2 + NADH + Succinyl-CoA => 2-Oxoglutarate + CoA + NAD+  (cytosol)
   Genes: HMPREF1318_RS14475
   MetaNetX MNXR595

3. Dihydroxyacetone phosphotransferase, EC 2.7.1.121
   glycerone + Phosphoenolpyruvate => Dihydroxyacetone phosphate + Pyruvate  (cytosol)
   Genes: (HMPREF1318_RS11865 or HMPREF1318_RS00945 or HMPREF1318_RS11870) or HMPREF1318_RS11860
   MetaNetX MNXR1539

4. D-Lactate Dehydrogenase, EC 1.1.1.28
   D-lactate + NAD+ <=> H+ + NADH + Pyruvate  (cytosol)
   Rhea 16372; KEGG R00704; MetaNetX MNXR101037

5. pyruvate formate lyase, EC 2.3.1.54
   CoA + Pyruvate => Acetyl-CoA + Formate  (cytosol)
   Genes: (HMPREF1318_RS14650 or HMPREF1318_RS14645) or HMPREF1318_RS02625
   MetaNetX MNXR4175

6. Acetyl-CoA:carbon-dioxide ligase (ADP-forming), EC 6.4.1.2
   Acetyl-CoA + Carboxybiotin-carboxyl-carrier protein => Holocarboxylase (biotin covalent bound to Lys residue of apoC) + Malonyl-CoA  (cytosol)
   Genes: HMPREF1318_RS11845 and HMPREF1318_RS11845
   MetaNetX MNXR48676

7. phosphotransacetylase, EC 2.3.1.8
   Acetyl-CoA + phosphate <=> Acetyl phosphate + CoA  (cytosol)
   Genes: HMPREF1318_RS06835
   MetaNetX MNXR4502

8. acetate kinase, EC 2.7.2.1
   Acetate + ATP <=> Acetyl phosphate + ADP  (cytosol)
   Genes: HMPREF1318_RS06840
   MetaNetX MNXR390

9. acylphosphatase (2), EC 3.6.1.7
   Acetyl phosphate + H2O => Acetate + H+ + phosphate  (cytosol)
   Genes: HMPREF1318_RS00805
   MetaNetX MNXR461

10. Hydroxyacylglutathione Hydrolase, EC 3.1.2.6
   H2O + (R)-S-lactoylglutathionate(1-) => Reduced glutathione + H+ + D-lactate  (cytosol)
   Genes: HMPREF1318_RS02475
   Rhea 25248; KEGG R01736; MetaNetX MNXR100353

11. L-Lactate dehydrogenase, irreversible
   2 Ferricytochrome c + L-lactate => 2 Ferrocytochrome C + 2 H+ + Pyruvate  (cytosol)
   Genes: HMPREF1318_RS12320 or HMPREF1318_RS11100

12. L-Lactate dehydrogenase (ubiquinone), EC 1.1.2.3
   L-lactate + Ubiquinone-8 => Pyruvate + Ubiquinol-8  (cytosol)
   Genes: HMPREF1318_RS11100 or HMPREF1318_RS12320
   MetaNetX MNXR55668

13. L-Lactate dehydrogenase (menaquinone), EC 1.1.2.3
   L-lactate + Menaquinone 8 => Menaquinol 8 + Pyruvate  (cytosol)
   Genes: HMPREF1318_RS11100 or HMPREF1318_RS12320
   MetaNetX MNXR69304

14. Malic Enzyme (NADP), EC 1.1.1.40
   L-malate + NADP+ => CO2 + NADPH + Pyruvate  (cytosol)
   Genes: HMPREF1318_RS01700
   Rhea 18256; KEGG R00216; MetaNetX MNXR101443

Genes: HMPREF1318_RS11415, HMPREF1318_RS11845, HMPREF1318_RS06840, HMPREF1318_RS00805, HMPREF1318_RS14475, HMPREF1318_RS11865, HMPREF1318_RS00945, HMPREF1318_RS11870, HMPREF1318_RS11860, HMPREF1318_RS02475, HMPREF1318_RS12320, HMPREF1318_RS11100, HMPREF1318_RS01700, HMPREF1318_RS14650, HMPREF1318_RS14645, HMPREF1318_RS02625, HMPREF1318_RS06835

Subsystem: Pyruvate metabolism